# Vitamin B6 metabolism - Pezoporus occidentalis (night parrot)
KEGG pathway pocc00750
Organism: Pezoporus occidentalis (night parrot) (Eukaryotes > Animals > Birds > Psittaciformes)
Projected from a reference pathway through KEGG orthologs, so not all of it need apply to this organism.
Only part of this genome's gene assignments is listed here.
Class: Metabolism > Metabolism of cofactors and vitamins

Reactions:
2-Oxo-3-hydroxy-4-phosphobutanoate <=> O-Phospho-4-hydroxy-L-threonine. O-Phospho-4-hydroxy-L-threonine + 2-Oxoglutarate <=> 2-Oxo-3-hydroxy-4-phosphobutanoate + L-Glutamate (R05085, EC 2.6.1.52). Catalysed by phosphoserine aminotransferase: PSAT1 (134175224).
Pyridoxal phosphate => Pyridoxal. Pyridoxal phosphate + H2O <=> Pyridoxal + Orthophosphate (R00173, EC 3.1.3.74). Catalysed by pyridoxal phosphatase: PDXP (134164620); pyridoxal phosphate phosphatase PHOSPHO2: PHOSPHO2 (134156578).
Pyridoxal => 4-Pyridoxate. Pyridoxal + Oxygen + H2O <=> 4-Pyridoxate + Hydrogen peroxide (R01709, EC 1.2.3.1). Catalysed by aldehyde oxidase: AOX1 (134164202), 134164203.
Pyridoxine phosphate => Pyridoxine. Pyridoxine + Orthophosphate <=> Pyridoxine phosphate + H2O (R01911, EC 3.1.3.74). Catalysed by pyridoxal phosphatase: PDXP; pyridoxal phosphate phosphatase PHOSPHO2: PHOSPHO2.
Pyridoxamine phosphate => Pyridoxamine. Pyridoxamine + Orthophosphate <=> Pyridoxamine phosphate + H2O (R02494, EC 3.1.3.74). Catalysed by pyridoxal phosphatase: PDXP; pyridoxal phosphate phosphatase PHOSPHO2: PHOSPHO2.
